# Ether lipid metabolism - Serinus canaria (common canary)
KEGG pathway scan00565
Organism: Serinus canaria (common canary) (Eukaryotes > Animals > Birds > Passeriformes)
The steps and any description are KEGG's general ones. This genome's genes are matched to them by orthology.
Class: Metabolism > Lipid metabolism

Sulfoglycolipids biosynthesis, ceramide/1-alkyl-2-acylglycerol => sulfatide/seminolipid (module M00067, complete in this genome)
1. N-Acylsphingosine => Galactosylceramide. UDP-alpha-D-galactose + N-Acylsphingosine <=> UDP + Galactosylceramide (R01500, EC 2.4.1.47). Catalysed by ceramide galactosyltransferase: 103813974, UGT8 (103815551).
2. Galactosylceramide => Sulfatide. 3'-Phosphoadenylyl sulfate + Galactosylceramide <=> Adenosine 3',5'-bisphosphate + Sulfatide (R04017, EC 2.8.2.11). Catalysed by galactosylceramide sulfotransferase: GAL3ST1 (103817981).
3. New starting compound: 1-Alkyl-2-acylglycerol => Galactosyl-1-alkyl-2-acylglycerol. 1-Alkyl-2-acylglycerol + UDP-alpha-D-galactose <=> Galactosyl-1-alkyl-2-acylglycerol + UDP (R10804, EC 2.4.1.47). Catalysed by ceramide galactosyltransferase: 103813974, UGT8.
4. Galactosyl-1-alkyl-2-acylglycerol => Seminolipid. 3'-Phosphoadenylyl sulfate + Galactosyl-1-alkyl-2-acylglycerol <=> Adenosine 3',5'-bisphosphate + Seminolipid (R10805, EC 2.8.2.11). Catalysed by galactosylceramide sulfotransferase: GAL3ST1.

Further reactions
* 1-(1-Alkenyl)-sn-glycero-3-phosphocholine => sn-Glycero-3-phosphocholine. 1-(1-Alkenyl)-sn-glycero-3-phosphocholine + H2O <=> Aldehyde + sn-Glycero-3-phosphocholine (R02745, EC 3.3.2.2). Catalysed by alkenylglycerophosphocholine hydrolase: TMEM86A (103827020).
* sn-Glycero-3-phosphoethanolamine => 1-(1-Alkenyl)-sn-glycero-3-phosphoethanolamine. 1-(1-Alkenyl)-sn-glycero-3-phosphoethanolamine + H2O <=> Aldehyde + sn-Glycero-3-phosphoethanolamine (R03415, EC 3.3.2.2). Catalysed by alkenylglycerophosphocholine hydrolase: TMEM86A.
* O-1-Alk-1-enyl-2-acyl-sn-glycero-3-phosphoethanolamine => 1-(1-Alkenyl)-sn-glycero-3-phosphoethanolamine. O-1-Alk-1-enyl-2-acyl-sn-glycero-3-phosphoethanolamine + H2O <=> 1-(1-Alkenyl)-sn-glycero-3-phosphoethanolamine + Carboxylate (R07379, EC 3.1.1.4). Catalysed by secretory phospholipase A2: PLA2G10 (103817906), PLA2G1B (103818042), PLA2G3 (103818205), PROCA1 (103820293), PLA2G12B (103823709), 103824340, 103824355, 103824356, PLA2G12A (103826002), 103827085, 115484461; phospholipase B1, membrane-associated: PLB1 (103821540); cytosolic phospholipase A2: PLA2G4A (103814801), PLA2G4F (103826646), 103826647, 103826648, 103826650, 103826977, 103826978, 103826979, 103826981, PLA2G4B (103826983); calcium-independent phospholipase A2: PLA2G6 (103813604).
* 1-(1-Alkenyl)-sn-glycero-3-phosphoethanolamine => 1-(1-Alkenyl)-sn-glycerol. 1-(1-Alkenyl)-sn-glycero-3-phosphoethanolamine + H2O <=> 1-(1-Alkenyl)-sn-glycerol + Ethanolamine phosphate (R07380, EC 3.1.4.-). Catalysed by ectonucleotide pyrophosphatase/phosphodiesterase family member 6: ENPP6 (103825703).
* 1-(1-Alkenyl)-sn-glycero-3-phosphoethanolamine => 1-(1-Alkenyl)-sn-glycero-3-phosphate. 1-(1-Alkenyl)-sn-glycero-3-phosphoethanolamine + H2O <=> 1-(1-Alkenyl)-sn-glycero-3-phosphate + Ethanolamine (R07388, EC 3.1.4.39). Catalysed by ectonucleotide pyrophosphatase/phosphodiesterase family member 2: ENPP2 (103814272); lysophospholipase D: GDPD1 (103820165), 108963665.
* O-1-Alk-1-enyl-2-acyl-sn-glycero-3-phosphoethanolamine <=> 1-Alkenyl-2-acylglycerol. O-1-Alk-1-enyl-2-acyl-sn-glycero-3-phosphoethanolamine + CMP <=> 1-Alkenyl-2-acylglycerol + CDP-ethanolamine (R07384, EC 2.7.8.1). Catalysed by ethanolaminephosphotransferase: SELENOI (103824560), 103827344; choline/ethanolamine phosphotransferase: CEPT1 (103822374).
* O-1-Alk-1-enyl-2-acyl-sn-glycero-3-phosphoethanolamine => 2-Acyl-1-(1-alkenyl)-sn-glycero-3-phosphate. O-1-Alk-1-enyl-2-acyl-sn-glycero-3-phosphoethanolamine + H2O <=> 2-Acyl-1-(1-alkenyl)-sn-glycero-3-phosphate + Ethanolamine (R07385, EC 3.1.4.4). Catalysed by phospholipase D1/2: PLD1 (103815294); phospholipase D3/4: PLD4 (103826384).
* 1-Alkyl-2-acetyl-sn-glycerol => 2-Acetyl-1-alkyl-sn-glycero-3-phosphocholine. CDP-choline + 1-Alkyl-2-acetyl-sn-glycerol <=> CMP + 2-Acetyl-1-alkyl-sn-glycero-3-phosphocholine (R04321, EC 2.7.8.2). Catalysed by diacylglycerol cholinephosphotransferase: CHPT1 (103819647); choline/ethanolamine phosphotransferase: CEPT1.
* 2-Acetyl-1-alkyl-sn-glycero-3-phosphocholine => 1-Organyl-2-lyso-sn-glycero-3-phosphocholine. 2-Acetyl-1-alkyl-sn-glycero-3-phosphocholine + H2O <=> 1-Organyl-2-lyso-sn-glycero-3-phosphocholine + Acetate (R04452, EC 3.1.1.47). Catalysed by platelet-activating factor acetylhydrolase: PLA2G7 (103823160), PAFAH2 (103823578); platelet-activating factor acetylhydrolase IB subunit alpha: PAFAH1B1 (103820203); platelet-activating factor acetylhydrolase IB subunit beta/gamma: PAFAH1B2 (103822975).
* 1-Organyl-2-lyso-sn-glycero-3-phosphocholine => 2-Acetyl-1-alkyl-sn-glycero-3-phosphocholine. Acetyl-CoA + 1-Organyl-2-lyso-sn-glycero-3-phosphocholine <=> CoA + 2-Acetyl-1-alkyl-sn-glycero-3-phosphocholine (R03437, EC 2.3.1.67). Catalysed by lysophosphatidylcholine acyltransferase / lyso-PAF acetyltransferase: LPCAT2 (103816810), LPCAT1 (103825973).
* 1-Organyl-2-lyso-sn-glycero-3-phosphocholine => 1-Radyl-2-acyl-sn-glycero-3-phosphocholine. Acyl-CoA + 1-Organyl-2-lyso-sn-glycero-3-phosphocholine <=> CoA + 1-Radyl-2-acyl-sn-glycero-3-phosphocholine (R03438, EC 2.3.1.23). Catalysed by lysophosphatidylcholine acyltransferase / lyso-PAF acetyltransferase: LPCAT2, LPCAT1.
* 1-Radyl-2-acyl-sn-glycero-3-phosphocholine => 1-Organyl-2-lyso-sn-glycero-3-phosphocholine. 1-Radyl-2-acyl-sn-glycero-3-phosphocholine + H2O <=> 1-Organyl-2-lyso-sn-glycero-3-phosphocholine + Carboxylate (R07387, EC 3.1.1.4). Catalysed by secretory phospholipase A2: PLA2G10, PLA2G1B, PLA2G3, PROCA1, PLA2G12B, 103824340, 103824355, 103824356, PLA2G12A, 103827085, 115484461; phospholipase B1, membrane-associated: PLB1; cytosolic phospholipase A2: PLA2G4A, PLA2G4F, 103826647, 103826648, 103826650, 103826977, 103826978, 103826979, 103826981, PLA2G4B; calcium-independent phospholipase A2: PLA2G6.
* 2-Acyl-1-alkyl-sn-glycero-3-phosphate => 1-Alkyl-2-acylglycerol. 2-Acyl-1-alkyl-sn-glycero-3-phosphate + H2O <=> 1-Alkyl-2-acylglycerol + Orthophosphate (R04162, EC 3.1.3.4). Catalysed by phospholipid phosphatase: PLPP3 (103815204), PLPP1 (103821097), PLPP2 (103821938).
* 1-Alkyl-2-acylglycerol => 1-Alkyl-2-acylglycerophosphoethanolamine. CDP-ethanolamine + 1-Alkyl-2-acylglycerol <=> CMP + 1-Alkyl-2-acylglycerophosphoethanolamine (R06364, EC 2.7.8.1). Catalysed by ethanolaminephosphotransferase: SELENOI, 103827344; choline/ethanolamine phosphotransferase: CEPT1.
* 1-Alkyl-2-acylglycerophosphoethanolamine => O-1-Alk-1-enyl-2-acyl-sn-glycero-3-phosphoethanolamine. 1-Alkyl-2-acylglycerophosphoethanolamine + 2 Ferrocytochrome b5 + Oxygen + 2 H+ <=> O-1-Alk-1-enyl-2-acyl-sn-glycero-3-phosphoethanolamine + 2 Ferricytochrome b5 + 2 H2O (R04571, EC 1.14.19.77). Catalysed by plasmanylethanolamine desaturase: PEDS1 (103818896).
* 1-Alkyl-2-acylglycerol => 1-Radyl-2-acyl-sn-glycero-3-phosphocholine. 1-Alkyl-2-acylglycerol + CDP-choline <=> 1-Radyl-2-acyl-sn-glycero-3-phosphocholine + CMP (R07389, EC 2.7.8.2). Catalysed by diacylglycerol cholinephosphotransferase: CHPT1; choline/ethanolamine phosphotransferase: CEPT1.
* Acylglycerone phosphate => O-Alkylglycerone phosphate. Acylglycerone phosphate + Long-chain alcohol <=> O-Alkylglycerone phosphate + Long-chain acid anion (R04311, EC 2.5.1.26). Catalysed by alkyldihydroxyacetonephosphate synthase: AGPS (103814460).

Compounds on the reference map, across all species
sn-Glycero-3-phosphocholine; Plasmenylcholine; sn-Glycero-3-phosphoethanolamine; 2-Acetyl-1-alkyl-sn-glycero-3-phosphate; 1-Alkyl-sn-glycerol; 1-Alkyl-2-acylglycerol; Acylglycerone phosphate; 1-Alkenyl-2-acylglycerol; O-Alkylglycerone phosphate; 1-Alkyl-2-acetyl-sn-glycerol; 1-Alkyl-sn-glycero-3-phosphate; 1-Organyl-2-lyso-sn-glycero-3-phosphocholine; 1-O-Alkyl-2-acetyl-3-acyl-sn-glycerol; 1-Alkyl-2-acylglycerophosphoethanolamine; 1-(1-Alkenyl)-sn-glycero-3-phosphocholine; 2-Acetyl-1-alkyl-sn-glycero-3-phosphocholine; 1-(1-Alkenyl)-sn-glycero-3-phosphoethanolamine; O-1-Alk-1-enyl-2-acyl-sn-glycero-3-phosphoethanolamine; 1-Radyl-2-acyl-sn-glycero-3-phosphocholine; 2-Acyl-1-alkyl-sn-glycero-3-phosphate; 1-(1-Alkenyl)-sn-glycerol; 1-(1-Alkenyl)-sn-glycero-3-phosphate; 2-Acyl-1-(1-alkenyl)-sn-glycero-3-phosphate; Seminolipid; Galactosyl-1-alkyl-2-acylglycerol

Modules complete in this genome
* Sulfoglycolipids biosynthesis, ceramide/1-alkyl-2-acylglycerol => sulfatide/seminolipid (M00067)

Related pathways
* Glycerophospholipid metabolism
